Gluconeogenesis in Brucepastera parasyntrophica RmG11

Genome GCF_022376835.1 (Spirochaetota); 1 of 6 orthologous groups present.

- PpsA, Phosphoenolpyruvate synthase/pyruvate phosphate dikinase (COG0574; EC 2.7.9.1;EC 2.7.9.2): K7I13_RS04805 (WP_255948429.1, 1055 aa)
Not found in this genome: PckA (COG1866), PckG (COG1274), Fbp (COG0158), FbpC (COG3855), SuhB (COG0483)
